Pathway: Fructose and mannose metabolism - Sesamum indicum (sesame)
KEGG pathway sind00051
Organism: Sesamum indicum (sesame) (Eukaryotes > Plants > Eudicots > Sesame family)
Genes are placed on KEGG's reference pathway by orthology. The organism may not use every step.
Class: Metabolism > Carbohydrate metabolism

[GDP-Man biosynthesis, Man => GDP-Man (module M01015, complete in this genome)]
(1) D-Mannose => D-Mannose 6-phosphate. ATP + D-Mannose <=> ADP + D-Mannose 6-phosphate (R01326, EC 2.7.1.1). Catalysed by hexokinase: 105157693, 105163645, 105163668, HXK3 (105166035), HKL3 (105177861), 105173552, 105170913.
(2) D-Mannose 6-phosphate <=> D-Mannose 1-phosphate (R01818, EC 5.4.2.8). Catalysed by phosphomannomutase: PMM (105173180).
(3) D-Mannose 1-phosphate => GDP-mannose. GTP + D-Mannose 1-phosphate <=> Diphosphate + GDP-mannose (R00885, EC 2.7.7.13). Catalysed by mannose-1-phosphate guanylyltransferase: 105157167, CYT1 (105160944), 105167128, 105168730, 105177180.

[GDP-L-Fuc biosynthesis, GDP-Man => GDP-L-Fuc (module M01016, complete in this genome)]
(1) GDP-mannose => GDP-4-dehydro-6-deoxy-D-mannose. GDP-mannose <=> GDP-4-dehydro-6-deoxy-D-mannose + H2O (R00888, EC 4.2.1.47). Catalysed by GDPmannose 4,6-dehydratase: 105178138.
(2) GDP-4-dehydro-6-deoxy-D-mannose => GDP-L-fucose. GDP-L-fucose + NADP+ <=> GDP-4-dehydro-6-deoxy-D-mannose + NADPH + H+ (R05692, EC 1.1.1.271). Catalysed by GDP-L-fucose synthase: 105155621.

[Further reactions]
  D-Fructose 6-phosphate <=> D-Mannose 6-phosphate. D-Mannose 6-phosphate <=> D-Fructose 6-phosphate (R00772, EC 5.3.1.8). Catalysed by mannose-6-phosphate isomerase: 105177936, 105176157.
  D-Fructose => D-Fructose 6-phosphate. ATP + D-Fructose <=> ADP + D-Fructose 6-phosphate (R00760, EC 2.7.1.1, 2.7.1.4). Catalysed by hexokinase: 105157693, 105163645, 105163668, HXK3, HKL3, 105173552, 105170913; fructokinase: 105158746, 105177887, 105159571, 105179244, 105172020.
  D-Fructose 6-phosphate => D-Fructose 1,6-bisphosphate. ATP + D-Fructose 6-phosphate <=> ADP + D-Fructose 1,6-bisphosphate (R00756, EC 2.7.1.11). Catalysed by 6-phosphofructokinase 1: PFK4 (105160653), 105162025, 105157834, 105164709, 105178265, 105173960, PFK2 (105175402), 105173571, 105176410.
  D-Fructose 1,6-bisphosphate => D-Fructose 6-phosphate. D-Fructose 1,6-bisphosphate + H2O <=> D-Fructose 6-phosphate + Orthophosphate (R00762, EC 3.1.3.11). Catalysed by fructose-1,6-bisphosphatase I: 105161570, 105159402, 105179554, 105172633, 105174519.
  D-Fructose 6-phosphate <=> D-Fructose 1,6-bisphosphate. Diphosphate + D-Fructose 6-phosphate <=> Orthophosphate + D-Fructose 1,6-bisphosphate (R00764, EC 2.7.1.90). Catalysed by diphosphate-dependent phosphofructokinase: 105158858, 105168007, 105175304, 105178217.
  D-Fructose 1,6-bisphosphate <=> D-Glyceraldehyde 3-phosphate. D-Fructose 1,6-bisphosphate <=> Glycerone phosphate + D-Glyceraldehyde 3-phosphate (R01068, EC 4.1.2.13). Catalysed by fructose-bisphosphate aldolase, class I: 105160412, 105160422, 105169700, 105179048, 105175004, 105179538, 105172926, 105174113.
  D-Glyceraldehyde 3-phosphate <=> Glycerone phosphate (R01015, EC 5.3.1.1). Catalysed by triosephosphate isomerase (TIM): TPI (105161276), TIM (105169713), 105172939.
  beta-D-Fructose 2,6-bisphosphate => D-Fructose 6-phosphate. beta-D-Fructose 2,6-bisphosphate + H2O <=> D-Fructose 6-phosphate + Orthophosphate (R00763, EC 3.1.3.46). Catalysed by 6-phosphofructo-2-kinase / fructose-2,6-biphosphatase 3: F2KP (105163953).
  D-Fructose 1-phosphate <=> Glycerone phosphate + D-Glyceraldehyde (R02568, EC 4.1.2.13). Catalysed by fructose-bisphosphate aldolase, class I: 105160412, 105160422, 105169700, 105179048, 105175004, 105179538, 105172926, 105174113.
  beta-D-Fructose 2,6-bisphosphate => beta-D-Fructose 6-phosphate. beta-D-Fructose 2,6-bisphosphate + H2O <=> beta-D-Fructose 6-phosphate + Orthophosphate (R02731, EC 3.1.3.46). Catalysed by 6-phosphofructo-2-kinase / fructose-2,6-biphosphatase 3: F2KP.
  1,4-beta-D-Mannan => D-Mannose. 1,4-beta-D-Mannan + (n-1) H2O <=> n D-Mannose (R01332, EC 3.2.1.78). Catalysed by mannan endo-1,4-beta-mannosidase: 105155391, MAN7 (105165771), 105166118, 105167720, MAN6 (105174678), 105178480, 105171191, 105177451.
  ADP-mannose => D-Mannose 1-phosphate. ADP-mannose + H2O <=> AMP + D-Mannose 1-phosphate (R02677, EC 3.6.1.21). Catalysed by ADP-sugar diphosphatase: NUDX14 (105164172).
  D-Sorbitol <=> D-Fructose. D-Sorbitol + NAD+ <=> D-Fructose + NADH + H+ (R00875, EC 1.1.1.14). Catalysed by L-iditol 2-dehydrogenase: 105160529.
  alpha-D-Glucose <=> D-Fructose (R00878, EC 5.3.1.5). Catalysed by xylose isomerase: 105155664, 105162860.

[Modules complete in this genome]
  Ascorbate biosynthesis, plants, fructose-6P => ascorbate (M00114)
  GDP-L-Fuc biosynthesis, GDP-Man => GDP-L-Fuc (M01016)
  GDP-Man biosynthesis, Man => GDP-Man (M01015)
  GDP-Man biosynthesis, Fru-6P => GDP-Man (M01000)
